Organism: Methylococcus capsulatus
Category: Metabolite Pathway / Metabolic
Propagated by homology from SMP0000957

Description
Starting from L-threonine, this compound is deaminated through a threonine deaminase resulting in a hydrogen ion, a water molecule and a (2z)-2-aminobut-2-enoate. The latter compound then isomerizes to a 2-iminobutanoate, This compound then reacts spontaneously with hydrogen ion and a water molecule resulting in a ammonium and a 2-Ketobutyric acid. The latter compound interacts with CoA through a pyruvate formate-lyase / 2-ketobutyrate formate-lyase resulting in a formic acid and a propionyl-CoA. Propionyl-CoA can then be processed either into a 2-methylcitric acid or into a propanoyl phosphate. Propionyl-CoA interacts with oxalacetic acid and a water molecule through a 2-methylcitrate synthase resulting in a hydrogen ion, a CoA and a 2-Methylcitric acid.The latter compound is dehydrated through a 2-methylcitrate dehydratase resulting in a water molecule and cis-2-methylaconitate. The latter compound is then dehydrated by a bifunctional aconitate hydratase 2 and 2-methylisocitrate dehydratase resulting in a water molecule and methylisocitric acid. The latter compound is then processed by 2-methylisocitrate lyase resulting in a release of succinic acid and pyruvic acid. Succinic acid can then interact with a propionyl-CoA through a propionyl-CoA:succinate CoA transferase resulting in a propionic acid and a succinyl CoA. Succinyl-CoA is then isomerized through a methylmalonyl-CoA mutase resulting in a methylmalonyl-CoA. This compound is then decarboxylated through a methylmalonyl-CoA decarboxylase resulting in a release of Carbon dioxide and Propionyl-CoA. Propionyl-CoA interacts with a phosphate through a phosphate acetyltransferase / phosphate propionyltransferase resulting in a CoA and a propanoyl phosphate. Propionyl-CoA can react with a phosphate through a phosphate acetyltransferase / phosphate propionyltransferase resulting in a CoA and a propanoyl phosphate. The latter compound is then dephosphorylated through a ADP driven acetate kinase/propionate kinase protein complex resulting in an ATP and Propionic acid. Propionic acid can be processed by a reaction with CoA through a ATP-driven propionyl-CoA synthetase resulting in a pyrophosphate, an AMP and a propionyl-CoA.

Reactions among these elements
1.  (2Z)-2-aminobut-2-enoate => 2-iminobutanoate
2. 2-iminobutanoate + Water + Hydrogen Ion => Ammonium + 2-Ketobutyric acid
3. Adenosine diphosphate + propanoyl phosphate => Adenosine triphosphate + Propionic acid; catalyst: acetate kinase

Proteins
Membrane protein; Citrate synthase; Probable lipid II flippase MurJ; 3-isopropylmalate dehydratase large subunit; Methyltransferase; Methionine synthase; Cell division protein FtsA; Acetate kinase; ATP-dependent dethiobiotin synthetase BioD; Cysteine synthase; Pyruvate dehydrogenase; Acetyl-coenzyme A synthetase; Glutamate 5-kinase

Genes in the diagram
crcB, gltA, murJ, leuC, metH, ftsA, ccp, ackA, bioD, MCNOR_1900, cysK

Compounds and other labels in the diagram
 (2Z)-2-aminobut-2-enoate; 2-iminobutanoate; 2-Ketobutyric acid; 2-Methylcitric acid; 4Fe-4S; Adenosine diphosphate; Adenosine monophosphate; Adenosine triphosphate; Adenosylcobalamin; Ammonium; Carbon dioxide; Cell division protein FtsA; cis-2-Methylaconitate; Coenzyme A; Formic acid; Hydrogen Ion; L-Threonine; Magnesium; Methylisocitric acid; Methylmalonyl-CoA; Oxalacetic acid; Phosphate; propanoyl phosphate; Propionic acid; Propionyl-CoA; Protein; Pyrophosphate; Pyruvic acid; Succinic acid; Succinyl-CoA; Water

Pathway: Propanoate Metabolism (SMP0645108)